One subsystem of Path2Models BMID000000141880, a genome-scale metabolic model of Mycobacterium ulcerans (strain Agy99): 24 reactions and 26 genes.
The model assigns no subsystems; reactions are grouped by the KEGG pathway of their KEGG reaction, so a group may be only a fragment of its pathway. Arrows are two-way because the pipeline did not curate directions.

reaction | equation | compartment | EC | gene rule | PMID
R03898 | H2O + citraconate(2-) ⇌ D-erythro-3-methylmalate(2-) | intracellular | 4.2.1.35 | MUL_1968 or MUL_1969 | -
(2R,3S)-3-methylmalate:NAD+ oxidoreductase | NADH(2-) + CO(2) + 2-oxobutanoate ⇌ D-erythro-3-methylmalate(2-) + NAD(+) | intracellular | 1.1.1.85, 1.1.1.n5 | MUL_1953 | -
3-Isopropylmalate:NAD+ oxidoreductase | H(+) + NADH(2-) + (2S)-2-isopropyl-3-oxosuccinate(2-) ⇌ NAD(+) + (2R,3S)-3-isopropylmalate(2-) | intracellular | 1.1.1.85 | MUL_1953 or MetaCyc_GCUY_2121_MONOMER | -
3-Isopropylmalate hydro-lyase | (2R,3S)-3-isopropylmalate(2-) ⇌ 2-isopropylmaleate(2-) + H2O | intracellular | 4.2.1.33 | MUL_1968 or MUL_1969 or MetaCyc_GCUY_2135_MONOMER or MetaCyc_GCUY_2136_MONOMER | -
2-Isopropylmalate hydro-lyase | (2S)-2-isopropylmalate(2-) ⇌ 2-isopropylmaleate(2-) + H2O | intracellular | 4.2.1.33 | MUL_1968 or MUL_1969 or MetaCyc_GCUY_2135_MONOMER or MetaCyc_GCUY_2136_MONOMER | -
L-leucine:NAD+ oxidoreductase (deaminating) | H(+) + NADH(2-) + NH4(+) + 4-methyl-2-oxopentanoate ⇌ L-leucine zwitterion + H2O + NAD(+) | intracellular | 1.4.1.9 | MUL_3570 | -
L-Leucine:2-oxoglutarate aminotransferase | 4-methyl-2-oxopentanoate + L-glutamate ⇌ L-leucine zwitterion + 2-oxoglutarate | intracellular | 2.6.1.42, 2.6.1.6, 2.6.1.67 | MUL_3570 or MetaCyc_GCUY_3703_MONOMER | -
L-Valine:2-oxoglutarate aminotransferase | 3-methyl-2-oxobutanoate + L-glutamate ⇌ L-valine zwitterion + 2-oxoglutarate | intracellular | 2.6.1.42, 2.6.1.6 | MUL_3570 or MUL_0573 or MetaCyc_GCUY_3703_MONOMER | -
L-Isoleucine:2-oxoglutarate aminotransferase | 2-oxoglutarate + L-isoleucine zwitterion ⇌ (S)-3-methyl-2-oxovalerate + L-glutamate | intracellular | 2.6.1.42, 2.6.1.67 | MUL_3570 or MetaCyc_GCUY_3703_MONOMER | -
(R)-2,3-Dihydroxy-3-methylpentanoate hydro-lyase | H2O + (S)-3-methyl-2-oxovalerate ⇌ (2R,3R)-2,3-dihydroxy-3-methylpentanoate | intracellular | 4.2.1.9 | MUL_1082 or MetaCyc_GCUY_1263_MONOMER | -
(R)-2,3-Dihydroxy-3-methylpentanoate:NADP+ oxidoreductase (isomerizing) | H(+) + (R)-3-hydroxy-3-methyl-2-oxopentanoate + NADPH ⇌ (2R,3R)-2,3-dihydroxy-3-methylpentanoate + NADP(+) | intracellular | 1.1.1.86 | MUL_1949 | -
(R)-2,3-Dihydroxy-3-methylbutanoate:NADP+ oxidoreductase (isomerizing) | H(+) + 3-hydroxy-3-methyl-2-oxobutanoate + NADPH ⇌ NADP(+) + 2,3-dihydroxy-3-methylbutanoate | intracellular | 1.1.1.86 | MUL_1949 | -
2,3-Dihydroxy-3-methylbutanoate hydro-lyase | 2,3-dihydroxy-3-methylbutanoate ⇌ H2O + 3-methyl-2-oxobutanoate | intracellular | 4.2.1.9 | MUL_1082 or MetaCyc_GCUY_1263_MONOMER | -
acetyl-CoA:3-methyl-2-oxobutanoate C-acetyltransferase (thioester-hydrolysing, carboxymethyl-forming) | H2O + acetyl-CoA(4-) + 3-methyl-2-oxobutanoate ⇌ H(+) + CoA + (2S)-2-isopropylmalate(2-) | intracellular | 2.3.3.13, 4.1.3.12 | MUL_4300 or MetaCyc_GCUY_4411_MONOMER | -
L-Valine:pyruvate aminotransferase | 3-methyl-2-oxobutanoate + L-alanine zwitterion ⇌ L-valine zwitterion + pyruvate | intracellular | 2.6.1.66 | MUL_0573 or MUL_3570 | -
pyruvate:2-oxobutanoate acetaldehydetransferase (decarboxylating) | H(+) + 2-oxobutanoate + pyruvate ⇌ (S)-2-hydroxy-2-ethyl-3-oxobutanoate + CO(2) | intracellular | 2.2.1.6, 4.1.3.18 | MUL_1348 or MUL_1947 or MUL_1948 or MUL_2433 or MUL_3039 or MUL_4072 or MetaCyc_GCUY_2115_MONOMER or MetaCyc_GCUY_2116_MONOMER or MetaCyc_GCUY_2585_MONOMER | -
(S)-2-Aceto-2-hydroxybutanoate:NADP+ oxidoreductase (isomerizing) | (S)-2-hydroxy-2-ethyl-3-oxobutanoate ⇌ (R)-3-hydroxy-3-methyl-2-oxopentanoate | intracellular | 1.1.1.86, 5.4.99.3 | MUL_1949 | -
pyruvate:pyruvate acetaldehydetransferase (decarboxylating) | H(+) + 2 pyruvate ⇌ CO(2) + 2-acetyllactate | intracellular | 2.2.1.6, 4.1.3.18 | MUL_1348 or MUL_1947 or MUL_1948 or MUL_2433 or MUL_3039 or MUL_4072 or MetaCyc_GCUY_2115_MONOMER or MetaCyc_GCUY_2116_MONOMER or MetaCyc_GCUY_2585_MONOMER | -
2-Acetolactate methylmutase | 3-hydroxy-3-methyl-2-oxobutanoate ⇌ 2-acetyllactate | intracellular | 1.1.1.86, 5.4.99.3 | MUL_1949 | -
R01652 | H(+) + (2S)-2-isopropyl-3-oxosuccinate(2-) ⇌ CO(2) + 4-methyl-2-oxopentanoate | intracellular | 1.1.1.85 | MUL_1953 | -
L-Valine:NAD+ oxidoreductase(deaminating) | H(+) + NADH(2-) + NH4(+) + 3-methyl-2-oxobutanoate ⇌ L-valine zwitterion + H2O + NAD(+) | intracellular | 1.4.1.23, 1.4.1.9 | MUL_0573 or MUL_3570 | -
L-Isoleucine:NAD+ oxidoreductase(deaminating) | H2O + L-isoleucine zwitterion + NAD(+) ⇌ H(+) + NADH(2-) + NH4(+) + (S)-3-methyl-2-oxovalerate | intracellular | 1.4.1.9 | MUL_3570 | -
L-threonine ammonia-lyase (2-oxobutanoate-forming) | NH4(+) + 2-oxobutanoate ⇌ L-threonine zwitterion | intracellular | 4.3.1.19 | MUL_1550 or MetaCyc_GCUY_4987_MONOMER or MetaCyc_GCUY_1720_MONOMER | -
(R)-2-Methylmalate hydro-lyase | H2O + citraconate(2-) ⇌ D-citramalate(2-) | intracellular | 4.2.1.35 | MUL_1968 or MUL_1969 | -

Genes: MUL_1550, MetaCyc_GCUY_4987_MONOMER, MetaCyc_GCUY_1720_MONOMER, MUL_3570, MUL_0573, MetaCyc_GCUY_3703_MONOMER, MUL_1968, MUL_1969, MUL_1953, MUL_1949, MetaCyc_GCUY_2135_MONOMER, MetaCyc_GCUY_2136_MONOMER, MetaCyc_GCUY_2121_MONOMER, MUL_4300, MetaCyc_GCUY_4411_MONOMER, MUL_1082, MetaCyc_GCUY_1263_MONOMER, MUL_1348, MUL_1947, MUL_1948, MUL_2433, MUL_3039, MUL_4072, MetaCyc_GCUY_2115_MONOMER, MetaCyc_GCUY_2116_MONOMER, MetaCyc_GCUY_2585_MONOMER

Subsystem: Valine, leucine and isoleucine biosynthesis